Organism: Segniliparus rugosus ATCC BAA-974. Proteins placed by automatic annotation (unreviewed entries).

Member: aconitate hydratase (EC 4.2.1.3); 2-methylisocitrate dehydratase (EC 4.2.1.99). Genes: HMPREF9336_02736 (E5XTB4)
  citrate = D-threo-isocitrate [RHEA:10336]
  (2S,3R)-3-hydroxybutane-1,2,3-tricarboxylate = 2-methyl-cis-aconitate + H2O [RHEA:17941]
Member: 2-methylisocitrate dehydratase (EC 4.2.1.99). Genes: leuC (HMPREF9336_02632, E5XT10)
  (2S,3R)-3-hydroxybutane-1,2,3-tricarboxylate = 2-methyl-cis-aconitate + H2O [RHEA:17941]

Pathway: propanoate degradation (organic acid metabolism) in Segniliparus rugosus ATCC BAA-974.
